A KEGG organism pathway
Organism: Dissulfurimicrobium hydrothermale (Prokaryotes > Bacteria > Deltaproteobacteria > Dissulfurimicrobium)
Projected from a reference pathway through KEGG orthologs, so not all of it need apply to this organism.

## Reaction sequence 1
(1) D-Fructose 6-phosphate + D-Glyceraldehyde 3-phosphate <=> D-Erythrose 4-phosphate + D-Xylulose 5-phosphate (R01067, EC 2.2.1.1). Catalysed by transketolase: LGS26_00075, tkt (LGS26_02330).
(2) D-Erythrose 4-phosphate + D-Fructose 6-phosphate <=> Sedoheptulose 7-phosphate + D-Glyceraldehyde 3-phosphate. Sedoheptulose 7-phosphate + D-Glyceraldehyde 3-phosphate <=> D-Erythrose 4-phosphate + D-Fructose 6-phosphate (R08575, EC 2.2.1.2). Catalysed by transaldolase: fsa (LGS26_02950).
(3) Sedoheptulose 7-phosphate + D-Glyceraldehyde 3-phosphate <=> D-Ribose 5-phosphate + D-Xylulose 5-phosphate (R01641, EC 2.2.1.1). Catalysed by transketolase: LGS26_00075, tkt.
(4) D-Xylulose 5-phosphate <=> D-Ribulose 5-phosphate. D-Ribulose 5-phosphate <=> D-Xylulose 5-phosphate (R01529, EC 5.1.3.1). Catalysed by ribulose-phosphate 3-epimerase: rpe (LGS26_02345), rpe (LGS26_03965).
(5) D-Ribulose 5-phosphate <=> D-Ribose 5-phosphate. D-Ribose 5-phosphate <=> D-Ribulose 5-phosphate (R01056, EC 5.3.1.6). Catalysed by ribose 5-phosphate isomerase B: rpiB (LGS26_04910).

## Reaction sequence 2 (genes listed for only part of it)
(1) beta-D-Glucose 6-phosphate => D-Glucono-1,5-lactone 6-phosphate. Reaction R02736 or R10907. No gene is listed for this step.
(2) D-Glucono-1,5-lactone 6-phosphate => 6-Phospho-D-gluconate. Reaction R02035. No gene is listed for this step.
(3) 6-Phospho-D-gluconate => D-Ribulose 5-phosphate. Reaction R01528 or R10221. No gene is listed for this step.
(4) D-Ribulose 5-phosphate <=> D-Xylulose 5-phosphate. Reaction R01529 (rpe), as in step 4 of reaction sequence 1.
(5) From the product of step 3: D-Ribulose 5-phosphate <=> D-Ribose 5-phosphate. Reaction R01056 (rpiB), as in step 5 of reaction sequence 1.
(6) D-Ribose 5-phosphate + D-Xylulose 5-phosphate <=> Sedoheptulose 7-phosphate + D-Glyceraldehyde 3-phosphate. Reaction R01641 (LGS26_00075, tkt), as in step 3 of reaction sequence 1.
(7) Sedoheptulose 7-phosphate + D-Glyceraldehyde 3-phosphate <=> D-Erythrose 4-phosphate + D-Fructose 6-phosphate. Reaction R08575 (fsa), as in step 2 of reaction sequence 1.
(8) D-Erythrose 4-phosphate + D-Xylulose 5-phosphate <=> D-Fructose 6-phosphate + D-Glyceraldehyde 3-phosphate. Reaction R01067 (LGS26_00075, tkt), as in step 1 of reaction sequence 1.
(9) D-Fructose 6-phosphate <=> alpha-D-Glucose 6-phosphate. alpha-D-Glucose 6-phosphate <=> D-Fructose 6-phosphate (R13199, EC 5.3.1.9). Catalysed by glucose-6-phosphate isomerase: LGS26_05870.
(10) alpha-D-Glucose 6-phosphate <=> beta-D-Glucose 6-phosphate (R02739, EC 5.3.1.9). Catalysed by glucose-6-phosphate isomerase: LGS26_05870.

## Reaction sequence 3 (genes listed for only part of it)
(1) D-Ribulose 5-phosphate + Formaldehyde <=> D-arabino-Hex-3-ulose 6-phosphate. Reaction R05338. No gene is listed for this step.
(2) D-arabino-Hex-3-ulose 6-phosphate <=> D-Fructose 6-phosphate. Reaction R05339. No gene is listed for this step.
(3) D-Fructose 6-phosphate => D-Fructose 1,6-bisphosphate. ATP + D-Fructose 6-phosphate <=> ADP + D-Fructose 1,6-bisphosphate (R00756, EC 2.7.1.11). Catalysed by 6-phosphofructokinase 1: LGS26_09610.
(4) D-Fructose 1,6-bisphosphate <=> D-Glyceraldehyde 3-phosphate. D-Fructose 1,6-bisphosphate <=> Glycerone phosphate + D-Glyceraldehyde 3-phosphate (R01068, EC 4.1.2.13). Catalysed by fructose-bisphosphate aldolase, class II: fba (LGS26_02340), LGS26_03835.

## Further reactions
* D-Ribose 5-phosphate <=> 5-Phospho-alpha-D-ribose 1-diphosphate. ATP + D-Ribose 5-phosphate <=> AMP + 5-Phospho-alpha-D-ribose 1-diphosphate (R01049, EC 2.7.6.1). Catalysed by ribose-phosphate pyrophosphokinase: LGS26_04145.
* D-Glyceraldehyde 3-phosphate => 3-Phospho-D-glycerate. D-Glyceraldehyde 3-phosphate + NADP+ + H2O <=> 3-Phospho-D-glycerate + NADPH + H+ (R01058, EC 1.2.1.9). Catalysed by glyceraldehyde-3-phosphate dehydrogenase (NADP+): LGS26_03030.
* D-Fructose 1,6-bisphosphate => D-Fructose 6-phosphate. D-Fructose 1,6-bisphosphate + H2O <=> D-Fructose 6-phosphate + Orthophosphate (R00762, EC 3.1.3.11). Catalysed by fructose-1,6-bisphosphatase II: glpX (LGS26_02360); fructose-1,6-bisphosphatase I: fbp (LGS26_09055).
* alpha-D-Glucose 6-phosphate <=> beta-D-Fructose 6-phosphate (R02740, EC 5.3.1.9). Catalysed by glucose-6-phosphate isomerase: LGS26_05870.
* alpha-D-Ribose 1-phosphate <=> D-Ribose 5-phosphate (R01057, EC 5.4.2.2). Catalysed by phosphoglucomutase: LGS26_06395; phosphomannomutase / phosphoglucomutase: LGS26_00895.

The pathway described above: Pentose phosphate pathway - Dissulfurimicrobium hydrothermale
KEGG pathway dhr00030
Class: Metabolism > Carbohydrate metabolism

The pentose phosphate pathway is a process of glucose turnover that produces NADPH as reducing equivalents and pentoses as essential parts of nucleotides. There are two different phases in the pathway. One is irreversible oxidative phase in which glucose-6P is converted to ribulose-5P by oxidative decarboxylation, and NADPH is generated. The other is reversible non-oxidative phase in which phosphorylated sugars are interconverted to generate xylulose-5P, ribulose-5P, and ribose-5P. Phosphoribosyl pyrophosphate (PRPP) formed from ribose-5P is an activated compound used in the biosynthesis of histidine and purine/pyrimidine nucleotides. This pathway map also shows the Entner-Doudoroff pathway where 6-P-gluconate is dehydrated and then cleaved into pyruvate and glyceraldehyde-3P.

## Modules complete in this genome
* PRPP biosynthesis, ribose-5P => PRPP (M00005)
* Pentose phosphate pathway, non-oxidative phase, fructose-6P => ribose-5P (M00007)
